Pentose phosphate pathway in Enterococcus dispar ATCC 51266

Class: Carbohydrate degradation. Proteins placed by automatic annotation (unreviewed entries).

Sub-pathway: D-ribose 5-phosphate from D-ribulose 5-phosphate (non-oxidative stage)
Step 1 of 1: ribose-5-phosphate isomerase (EC 5.3.1.6). Genes: rpiA (OMK_02386, S1NAU3)
  aldehydo-D-ribose 5-phosphate = D-ribulose 5-phosphate [RHEA:14657]

Sub-pathway: D-ribulose 5-phosphate from D-glucose 6-phosphate (oxidative stage)
Step 1 of 3: glucose-6-phosphate dehydrogenase (NADP(+)) (EC 1.1.1.49); glucose-6-phosphate dehydrogenase [NAD(P)(+)] (EC 1.1.1.363). Genes: zwf (OMK_01325, S1NDP4)
  D-glucose 6-phosphate + NADP(+) = 6-phospho-D-glucono-1,5-lactone + NADPH + H(+) [RHEA:15841]
Step 3 of 3: phosphogluconate dehydrogenase (NADP(+)-dependent, decarboxylating) (EC 1.1.1.44). Genes: OMK_00450 (S1NIA1)
  6-phospho-D-gluconate + NADP(+) = D-ribulose 5-phosphate + CO2 + NADPH [RHEA:10116]
